EMBL GEMs Tatumella citrea DSM 13699: Nitrogen metabolism
Organism: Tatumella citrea DSM 13699
11 reactions and 5 genes.
The model file names no subsystems; reactions are grouped by the subsystem or pathway that their identifiers have in BiGG, VMH, KEGG or MetaCyc, so a group may be only a fragment of its pathway.

- Dopamine + H2O + O2 => 3,4-Dihydroxyphenylacetaldehyde + Hydrogen peroxide + Ammonium in the periplasm. 4-(2-Aminoethyl)-1,2-benzenediol:oxygen oxidoreductase(deaminating)(flavin-containing) (EC 1.4.99.4), no gene assigned.
- Allantoin + H2O => Allantoate + H+ in the cytosol. Allantoinase (EC 3.5.2.5), encoded by WP_087489413.1.
- ATP + CO2 + Ammonium <=> ADP + Carbamoyl phosphate + 2 H+ in the cytosol. Carbamate kinase (EC 2.7.2.2), encoded by WP_087486946.1.
- Cyanate + 3 H+ + Bicarbonate => 2 CO2 + Ammonium in the cytosol. Cyanate aminohydrolase (EC 4.2.1.104), no gene assigned.
- H+ + Nitrous oxide + NADH => H2O + NAD+ + Nitrogen in the cytosol. Nitrous oxide reductase (nadh) (EC 1.7.99.6), no gene assigned.
- NADH + 2 Nitric oxide + 2 O2 => H+ + NAD+ + 2 Nitrate in the cytosol. Nitric oxide dioxygenase (EC 1.14.12.17), encoded by WP_087489300.1.
- 2 H+ + Nitrate + 2 Reduced ferredoxin => H2O + Nitrite + 2 Oxidized ferredoxin in the cytosol. Ferredoxin-nitrate reductase (EC 1.7.7.2), encoded by WP_087490232.1.
- NADPH + 2 Nitric oxide + 2 O2 => H+ + NADP+ + 2 Nitrate in the cytosol. Nitric oxide dioxygenase (EC 1.14.12.17), encoded by WP_087489300.1.
- H2O + O2 + Phenethylamine => Hydrogen peroxide + Ammonium + Phenylacetaldehyde in the periplasm. Phenethylamine oxidase (EC 1.4.3.6), no gene assigned.
- H2O + O2 + Tyramine => 4-Hydroxyphenylacetaldehyde + Hydrogen peroxide + Ammonium in the periplasm. Tyramine:oxygen oxidoreductase(deaminating)(flavin-containing) (periplasm) (EC 1.4.99.4), no gene assigned.
- 2 H+ + H2O + (-)-Ureidoglycolate => CO2 + Glyoxylate + 2 Ammonium in the cytosol. Ureidoglycolate hydrolase (EC 3.5.3.19), encoded by WP_087489407.1.